Organism: Acinetobacter vivianii. Proteins placed by automatic annotation (unreviewed entries).

Sub-pathway: UDP from UMP (UMPK route)
Step 1 of 1: UMP kinase (EC 2.7.4.22). Genes: pyrH (F892_01589, N8W8X5)
  UMP + ATP = UDP + ADP [RHEA:24400]

Sub-pathway: CTP from UDP
Step 2 of 2: CTP synthase (glutamine hydrolyzing) (EC 6.3.4.2). Genes: pyrG (F892_01904, N9Q6T2)
  UTP + L-glutamine + ATP + H2O = CTP + L-glutamate + ADP + phosphate + 2 H(+) [RHEA:26426]
  UTP + NH4(+) + ATP = CTP + ADP + phosphate + 2 H(+) [RHEA:16597]
  L-glutamine + H2O = L-glutamate + NH4(+) [RHEA:15889]

Pathway: CTP biosynthesis via de novo pathway (pyrimidine metabolism) in Acinetobacter vivianii.
